Organism: Allium sativum
Source: MapMan bin assignment (PLAZA 5.0)

Genes assigned to this bin (12):
Asa1G04500, Asa2G02433, Asa2G05441, Asa3G01565, Asa4G00808, Asa5G02574, Asa6G01841, Asa6G05108, Asa6G05428, Asa7G01588, Asa7G03084, Asa8G00021

MapMan bin: Solute transport > primary active transport > V-type ATPase complex > peripheral V1 subcomplex > subunit E
Identifier: 24.1.1.2.5
Parent bin: Solute transport > primary active transport > V-type ATPase complex > peripheral V1 subcomplex
